# Protein homeostasis > proteolysis > metallopeptidase activities > FtsH endopeptidase activities > FtsH mitochondrial protease complexes > FtsH3/10 matrix-AAA protease heterodimers > component prohibitin

Organism: Spirodela polyrhiza
Source: MapMan bin assignment (PLAZA 5.0)

Genes assigned to this bin (1):
- Spipo2G0022000

Identifier: 19.4.5.8.1.2.2
Parent bin: Protein homeostasis > proteolysis > metallopeptidase activities > FtsH endopeptidase activities > FtsH mitochondrial protease complexes > FtsH3/10 matrix-AAA protease heterodimers
